A KEGG organism pathway
Organism: Bremerella volcania (Prokaryotes > Bacteria > Planctomycetota > Bremerella)
The steps and any description are KEGG's general ones. This genome's genes are matched to them by orthology.

[Reaction sequence 1 (genes listed for only part of it)]
1. Tetrahydrofolate <=> 5,10-Methylenetetrahydrofolate. 5,10-Methylenetetrahydrofolate + Glycine + H2O <=> Tetrahydrofolate + L-Serine (R00945, EC 2.1.2.1). Catalysed by glycine hydroxymethyltransferase: glyA (Pan97_21870).
2. 5,10-Methylenetetrahydrofolate <=> 5,10-Methenyltetrahydrofolate. 5,10-Methylenetetrahydrofolate + NADP+ <=> 5,10-Methenyltetrahydrofolate + NADPH (R01220, EC 1.5.1.5). Catalysed by methylenetetrahydrofolate/methylenetetrahydromethanopterin dehydrogenase (NADP+): mtdA (Pan97_44440); methylenetetrahydrofolate dehydrogenase (NADP+) / methenyltetrahydrofolate cyclohydrolase: folD (Pan97_18600).
3. 5,10-Methenyltetrahydrofolate <=> 10-Formyltetrahydrofolate. 5,10-Methenyltetrahydrofolate + H2O <=> 10-Formyltetrahydrofolate + H+ (R01655, EC 3.5.4.9). Catalysed by methylenetetrahydrofolate dehydrogenase (NADP+) / methenyltetrahydrofolate cyclohydrolase: folD.
4. 10-Formyltetrahydrofolate <=> Tetrahydrofolate. Reaction R00943. No gene is listed for this step.

[Further reactions]
5-Methyltetrahydrofolate <=> Tetrahydrofolate. 5-Methyltetrahydrofolate + L-Homocysteine <=> Tetrahydrofolate + L-Methionine (R00946, EC 2.1.1.13). Catalysed by 5-methyltetrahydrofolate--homocysteine methyltransferase: metH (Pan97_10090).
Tetrahydrofolate <=> 5,10-Methylenetetrahydrofolate. [Protein]-S8-aminomethyldihydrolipoyllysine + Tetrahydrofolate <=> Dihydrolipoylprotein + 5,10-Methylenetetrahydrofolate + Ammonia (R04125, EC 2.1.2.10). Catalysed by glycine cleavage system T protein (aminomethyltransferase): gcvT (Pan97_10910).
5,10-Methylenetetrahydrofolate <=> Dihydrofolate. dUMP + 5,10-Methylenetetrahydrofolate <=> Dihydrofolate + dTMP (R02101, EC 2.1.1.45). Catalysed by thymidylate synthase: thyA (Pan97_52580).
Dihydrofolate <=> Tetrahydrofolate. Tetrahydrofolate + NAD+ <=> Dihydrofolate + NADH + H+ (R00936, EC 1.5.1.3). Catalysed by dihydrofolate reductase: dfrA_2 (Pan97_52590); dihydrofolate reductase (trimethoprim resistance protein): dfrA_1 (Pan97_43470).
Dihydrofolate <=> Tetrahydrofolate. Tetrahydrofolate + NADP+ <=> Dihydrofolate + NADPH + H+ (R00939, EC 1.5.1.3). Catalysed by dihydrofolate reductase: dfrA_2; dihydrofolate reductase (trimethoprim resistance protein): dfrA_1.
5,10-Methylenetetrahydrofolate => 5-Methyltetrahydrofolate. 5-Methyltetrahydrofolate + NAD+ <=> 5,10-Methylenetetrahydrofolate + NADH + H+ (R07168, EC 1.5.1.54). Catalysed by methylenetetrahydrofolate reductase (NADH): metF (Pan97_14540).
5,10-Methenyltetrahydrofolate => Folinic acid. Folinic acid <=> 5,10-Methenyltetrahydrofolate + H2O (R02300, EC 2.1.2.10). Catalysed by glycine cleavage system T protein (aminomethyltransferase): gcvT.
Folinic acid => 5,10-Methenyltetrahydrofolate. ATP + Folinic acid + H+ <=> ADP + Orthophosphate + 5,10-Methenyltetrahydrofolate (R02301, EC 6.3.3.2). Catalysed by 5-formyltetrahydrofolate cyclo-ligase: Pan97_47830.
5,10-Methenyltetrahydrofolate => Tetrahydrofolate. 5'-Phosphoribosylglycinamide + 5,10-Methenyltetrahydrofolate + H2O <=> 5'-Phosphoribosyl-N-formylglycinamide + Tetrahydrofolate (R04326, EC 2.1.2.2). Catalysed by phosphoribosylglycinamide formyltransferase 1: purN (Pan97_35810).
10-Formyltetrahydrofolate => Tetrahydrofolate. 10-Formyltetrahydrofolate + H2O <=> Formate + Tetrahydrofolate (R00944, EC 3.5.1.10). Catalysed by formyltetrahydrofolate deformylase: purU (Pan97_01140).
10-Formyltetrahydrofolate => Tetrahydrofolate. L-Methionyl-tRNA + 10-Formyltetrahydrofolate <=> Tetrahydrofolate + N-Formylmethionyl-tRNA (R03940, EC 2.1.2.9). Catalysed by methionyl-tRNA formyltransferase: fmt (Pan97_51980).
10-Formyltetrahydrofolate <=> Tetrahydrofolate. 10-Formyltetrahydrofolate + 5'-Phosphoribosylglycinamide <=> Tetrahydrofolate + 5'-Phosphoribosyl-N-formylglycinamide (R04325, EC 2.1.2.2). Catalysed by phosphoribosylglycinamide formyltransferase 1: purN.
10-Formyltetrahydrofolate <=> Tetrahydrofolate. 10-Formyltetrahydrofolate + 1-(5'-Phosphoribosyl)-5-amino-4-imidazolecarboxamide <=> Tetrahydrofolate + 1-(5'-Phosphoribosyl)-5-formamido-4-imidazolecarboxamide (R04560, EC 2.1.2.3). Catalysed by phosphoribosylaminoimidazolecarboxamide formyltransferase / IMP cyclohydrolase: purH (Pan97_01210).
Folate => Tetrahydrofolate. Tetrahydrofolate + 2 NAD+ <=> Folate + 2 NADH + 2 H+ (R00937, EC 1.5.1.3). Catalysed by dihydrofolate reductase: dfrA_2; dihydrofolate reductase (trimethoprim resistance protein): dfrA_1.
Folate => Tetrahydrofolate. Tetrahydrofolate + 2 NADP+ <=> Folate + 2 NADPH + 2 H+ (R00940, EC 1.5.1.3). Catalysed by dihydrofolate reductase: dfrA_2; dihydrofolate reductase (trimethoprim resistance protein): dfrA_1.
Folate <=> Dihydrofolate. Dihydrofolate + NAD+ <=> Folate + NADH + H+ (R02235, EC 1.5.1.3). Catalysed by dihydrofolate reductase: dfrA_2; dihydrofolate reductase (trimethoprim resistance protein): dfrA_1.
Folate <=> Dihydrofolate. Dihydrofolate + NADP+ <=> Folate + NADPH + H+ (R02236, EC 1.5.1.3). Catalysed by dihydrofolate reductase: dfrA_2; dihydrofolate reductase (trimethoprim resistance protein): dfrA_1.

This pathway is One carbon pool by folate - Bremerella volcania.
KEGG pathway bvo00670
Class: Metabolism > Metabolism of cofactors and vitamins

[Modules complete in this genome]
Glycine cleavage system (M00621)
